# Klebsiella ornithinolytica FAHZZU6284

Carbohydrate-active enzymes of this genome, by CAZy family (locus or protein name [GenBank protein]).
Taxonomy ID: 54291
Lineage: cellular organisms; Bacteria; Pseudomonadati; Pseudomonadota; Gammaproteobacteria; Enterobacterales; Enterobacteriaceae; Klebsiella
Glycoside Hydrolases (GH) in 70 proteins; GlycosylTransferases (GT) in 47 proteins; Polysaccharide Lyases (PL) in 3 proteins; Carbohydrate Esterases (CE) in 4 proteins; Carbohydrate-Binding Modules (CBM) in 12 proteins

GH1
  ACNSN9_05430 [XPJ21340.1]
  ACNSN9_17730 [XPJ18856.1]
  ACNSN9_07810 [XPJ21767.1]
  ACNSN9_19360 [XPJ19152.1]
  ACNSN9_06590 [XPJ21541.1]
  ACNSN9_11680 [XPJ22464.1]
  ACNSN9_04120 [XPJ21106.1]
GH2
  ACNSN9_12245 [XPJ22565.1]
GH3
  ACNSN9_15040 [XPJ18351.1]
  ACNSN9_07850 (BglX) [XPJ21775.1]
  ACNSN9_15845 (NagZ) [XPJ18504.1]
GH4
  ACNSN9_24160 [XPJ20016.1]
  ACNSN9_15210 [XPJ18383.1]
  ACNSN9_23380 [XPJ19878.1]
  ACNSN9_00455 [XPJ20428.1]
  ACNSN9_00095 [XPJ20369.1]
GH5
  ACNSN9_12645 [XPJ22638.1]
GH8
  ACNSN9_01185 (BcsZ) [XPJ20559.1]
  ACNSN9_01135 [XPJ20549.1]
GH13
  ACNSN9_23370 (TreC) [XPJ19876.1]
  ACNSN9_08920 (AmyA) [XPJ21964.1]
  ACNSN9_00915 [XPJ20511.1]
GH18
  ACNSN9_15380 [XPJ18417.1]
GH20
  ACNSN9_23345 [XPJ19872.1]
GH23
  ACNSN9_06265 (MltF) [XPJ22776.1]
  ACNSN9_03775 (MltC) [XPJ22738.1]
  ACNSN9_22210 (SltY) [XPJ19667.1]
  ACNSN9_24445 [XPJ20072.1]
  ACNSN9_09825 (EmtA) [XPJ22131.1]
  ACNSN9_09175 [XPJ22010.1]
GH23+CBM50+CBM50
  ACNSN9_20910 (MltD) [XPJ19438.1]
GH24
  ACNSN9_09205 [XPJ22016.1]
  ACNSN9_16910 [XPJ18699.1]
GH31
  ACNSN9_17700 [XPJ18850.1]
GH32
  ACNSN9_04620 [XPJ21194.1]
  ACNSN9_19345 [XPJ19150.1]
GH36
  ACNSN9_25620 [XPJ20270.1]
GH37
  ACNSN9_01245 [XPJ20571.1]
  ACNSN9_09870 [XPJ22139.1]
GH39
  ACNSN9_08225 [XPJ21845.1]
GH42
  ACNSN9_19910 [XPJ19250.1]
  ACNSN9_23545 [XPJ19910.1]
GH43
  ACNSN9_21600 [XPJ19554.1]
GH43+CBM91
  ACNSN9_23160 [XPJ19836.1]
  ACNSN9_23035 [XPJ19815.1]
GH53
  ACNSN9_19915 [XPJ19251.1]
GH77
  ACNSN9_01750 (MalQ) [XPJ20666.1]
GH78
  ACNSN9_13610 [XPJ18088.1]
GH88
  ACNSN9_03640 [XPJ21016.1]
GH102
  ACNSN9_04835 (MltA) [XPJ21228.1]
GH103
  ACNSN9_05510 (MltB) [XPJ21356.1]
GH105
  ACNSN9_09330 [XPJ22038.1]
GH127
  ACNSN9_00815 [XPJ20494.1]
GH154
  ACNSN9_03630 [XPJ21014.1]
GH186
  ACNSN9_16065 (MdoG) [XPJ18544.1]
  ACNSN9_13955 [XPJ18155.1]
GHnc
  ACNSN9_00920 [XPJ20512.1]
  ACNSN9_26725 [XPJ23032.1]
  ACNSN9_29250 [XPJ23530.1]
  ACNSN9_27425 [XPJ23303.1]
  ACNSN9_14850 [XPJ18314.1]
  ACNSN9_28745 [XPJ23505.1]
  ACNSN9_12485 [XPJ22611.1]
GT1
  ACNSN9_24130 [XPJ20011.1]
GT2
  ACNSN9_01115 (BcsA) [XPJ20546.1]
  ACNSN9_00625 [XPJ20458.1]
  ACNSN9_08250 [XPJ21850.1]
  ACNSN9_00635 [XPJ20460.1]
  ACNSN9_08340 [XPJ21866.1]
  ACNSN9_01175 (BcsA) [XPJ20557.1]
  ACNSN9_20695 [XPJ19399.1]
  ACNSN9_16060 (MdoH) [XPJ18543.1]
  ACNSN9_01460 [XPJ20612.1]
  ACNSN9_08315 [XPJ21863.1]
  ACNSN9_00700 [XPJ20472.1]
  ACNSN9_01385 (ArnC) [XPJ20597.1]
GT4
  ACNSN9_08220 [XPJ21844.1]
  ACNSN9_08215 [XPJ21843.1]
  ACNSN9_08240 [XPJ21848.1]
  ACNSN9_00645 [XPJ20461.1]
GT5
  ACNSN9_01710 (GlgA) [XPJ20658.1]
  ACNSN9_28055 (GlgA) [XPJ23401.1]
GT9
  ACNSN9_00660 [XPJ20464.1]
  ACNSN9_00675 (RfaC) [XPJ20467.1]
  ACNSN9_00680 (RfaF) [XPJ20468.1]
  ACNSN9_15445 [XPJ22877.1]
  ACNSN9_00650 (RfaQ) [XPJ20462.1]
GT19
  ACNSN9_21060 (LpxB) [XPJ19460.1]
GT20
  ACNSN9_09315 (OtsA) [XPJ22035.1]
GT26
  ACNSN9_25185 (WecG) [XPJ20196.1]
GT28
  ACNSN9_21700 (MurG) [XPJ19574.1]
GT30
  ACNSN9_00630 (WaaA) [XPJ20459.1]
GT35
  ACNSN9_01745 (MalP) [XPJ20665.1]
  ACNSN9_01715 (GlgP) [XPJ20659.1]
  ACNSN9_28060 (GlgP) [XPJ23402.1]
GT51
  ACNSN9_02590 (MtgA) [XPJ20825.1]
  ACNSN9_21345 (MrcB) [XPJ19508.1]
  ACNSN9_06445 (PbpC) [XPJ21515.1]
  ACNSN9_01845 (MrcA) [XPJ20685.1]
GT56
  ACNSN9_25195 [XPJ20198.1]
GT73
  ACNSN9_00670 [XPJ20466.1]
GT83
  ACNSN9_01400 (ArnT) [XPJ20600.1]
GT84+GH189+GH94
  ACNSN9_14035 [XPJ18169.1]
GT111+GT8
  ACNSN9_08305 [XPJ21861.1]
GT119
  ACNSN9_21705 (FtsW) [XPJ19575.1]
  ACNSN9_18560 (MrdB) [XPJ19004.1]
GT120
  ACNSN9_25190 (WzyE) [XPJ20197.1]
GT121
  ACNSN9_00665 [XPJ20465.1]
GT123
  ACNSN9_08275 [XPJ21855.1]
PL9
  ACNSN9_25970 [XPJ20332.1]
PL22
  ACNSN9_04595 [XPJ21189.1]
  ACNSN9_04630 [XPJ21196.1]
CE4
  ACNSN9_16420 (PuuE) [XPJ18608.1]
CE8
  ACNSN9_18010 [XPJ18912.1]
CE9
  ACNSN9_18410 (NagA) [XPJ18982.1]
CE11
  ACNSN9_21670 (LpxC) [XPJ19568.1]
CBM34+GH13
  ACNSN9_20345 (MalZ) [XPJ19334.1]
CBM41+CBM48+GH13
  ACNSN9_21360 (PulA) [XPJ19511.1]
CBM48+GH13
  ACNSN9_28045 (GlgB) [XPJ23399.1]
  ACNSN9_01695 (GlgB) [XPJ20655.1]
  ACNSN9_01700 (GlgX) [XPJ20656.1]
CBM50
  ACNSN9_05210 (NlpD) [XPJ21297.1]
  ACNSN9_09420 (MepM) [XPJ22056.1]
  ACNSN9_04190 (ActS) [XPJ21118.1]